Carbohydrate-active enzymes of one genome, by CAZy family (locus or protein name [GenBank protein]).
Glycoside Hydrolases (GH) in 14 proteins; GlycosylTransferases (GT) in 22 proteins; Polysaccharide Lyases (PL) in 1 proteins; Carbohydrate Esterases (CE) in 2 proteins; Carbohydrate-Binding Modules (CBM) in 5 proteins

GH1
  SAST42_00191 (BglA) [AMV81388.1]
  SAST42_02184 (LacG) [AMV83246.1]
GH13
  SAST42_00404 [AMV81585.1]
  SAST42_04200 (MalA) [AMV82563.1]
GH32
  SAST42_01988 (ScrB) [AMV83096.1]
GH73
  SAST42_02604 [AMV83633.1]
  SAST42_03585 [AMV82828.1]
  SAST42_02712 [AMV83729.1]
  SAST42_02308 (LytA) [AMV83362.1]
  SAST42_03404 (AtL) [AMV82099.1]
GH170
  SAST42_00109 [AMV81311.1]
GHnc
  SAST42_03625 [AMV83017.1]
  SAST42_02622 (IsaA) [AMV83649.1]
  SAST42_02050 (SceD) [AMV83154.1]
GT2
  SAST42_00681 [AMV81839.1]
  SAST42_03804 (TagX) [AMV81773.1]
  SAST42_00182 [AMV81380.1]
  SAST42_04352 [AMV83751.1]
  SAST42_03108 (CrtQ) [AMV83624.1]
GT4
  SAST42_00509 [AMV81678.1]
  SAST42_02716 (GtfA) [AMV83733.1]
  SAST42_00508 [AMV81677.1]
  SAST42_00936 (fragment) [AMV82081.1]
  SAST42_03506 [AMV82511.1]
  SAST42_00075 (Cap5I) [AMV81277.1]
  SAST42_00028 [AMV81248.1]
  SAST42_03204 (CapL) [AMV81280.1]
GT8
  SAST42_02715 [AMV83732.1]
GT26
  SAST42_00603 (TagA) [AMV81769.1]
GT28
  SAST42_01364 (MurG) [AMV82471.1]
  SAST42_00917 (UgtP) [AMV82062.1]
GT51
  SAST42_01698 [AMV82782.1]
  SAST42_01397 (Pbp2) [AMV82503.1]
  SAST42_03605 (MgT) [AMV82934.1]
GT119
  SAST42_03417 [AMV82159.1]
  SAST42_02038 [AMV83142.1]
PL8
  SAST42_02971 (HysA) [AMV83258.1]
CE4
  SAST42_04033 (IcaB) [AMV83753.1]
CE9
  SAST42_00678 [AMV81836.1]
CBM50
  SAST42_03724 (SpA) [AMV81230.1]
  SAST42_03359 [AMV81890.1]
  SAST42_03894 (EbpS) [AMV82534.1]
CBM50+CBM50
  SAST42_00636 [AMV81798.1]
CBM50+CBM50+CBM50
  SAST42_00391 (Sle1) [AMV81574.1]

This is Staphylococcus aureus ST20130942.